Organism: Pisum sativum
Source: MapMan bin assignment (PLAZA 5.0)

Genes assigned to this bin (2):
- Psat6g116280
- Psat5g150600

MapMan bin: Protein biosynthesis > aminoacyl-tRNA synthetase activities > tyrosine-tRNA ligase
Identifier: 17.2.21
Parent bin: Protein biosynthesis > aminoacyl-tRNA synthetase activities
